Organism: Devosia crocina. Proteins placed by automatic annotation (unreviewed entries).

Sub-pathway: L-valine from pyruvate
Step 1 of 4: acetolactate synthase (EC 2.2.1.6). Genes: SAMN05216456_1056 (A0A1I7N7C3), SAMN05216456_1057 (A0A1I7N7D6)
  2 pyruvate + H(+) = (2S)-2-acetolactate + CO2 [RHEA:25249]
Step 2 of 4: ketol-acid reductoisomerase (NADP(+)) (EC 1.1.1.86); ketol-acid reductoisomerase [NAD(P)(+)] (EC 1.1.1.383). Genes: ilvC (SAMN05216456_1066, A0A1I7N7F5)
  (2R)-2,3-dihydroxy-3-methylbutanoate + NADP(+) = (2S)-2-acetolactate + NADPH + H(+) [RHEA:22068]
  (2R,3R)-2,3-dihydroxy-3-methylpentanoate + NADP(+) = (S)-2-ethyl-2-hydroxy-3-oxobutanoate + NADPH + H(+) [RHEA:13493]
Step 3 of 4: dihydroxy-acid dehydratase (EC 4.2.1.9). Genes: ilvD (SAMN05216456_2670, A0A1I7NQI1)
  (2R,3R)-2,3-dihydroxy-3-methylpentanoate = (S)-3-methyl-2-oxopentanoate + H2O [RHEA:27694]
  (2R)-2,3-dihydroxy-3-methylbutanoate = 3-methyl-2-oxobutanoate + H2O [RHEA:24809]
Step 4 of 4: branched-chain-amino-acid transaminase (EC 2.6.1.42). Genes: ilvE (SAMN05216456_0829, A0A1I7N516)
  L-leucine + 2-oxoglutarate = 4-methyl-2-oxopentanoate + L-glutamate [RHEA:18321]
  L-isoleucine + 2-oxoglutarate = (S)-3-methyl-2-oxopentanoate + L-glutamate [RHEA:24801]
  L-valine + 2-oxoglutarate = 3-methyl-2-oxobutanoate + L-glutamate [RHEA:24813]

Pathway: L-valine biosynthesis (amino-acid biosynthesis) in Devosia crocina.
